L-proline biosynthesis in Gemella bergeri ATCC 700627

Class: Amino-acid biosynthesis. Proteins placed by automatic annotation (unreviewed entries).

Sub-pathway: L-proline from L-glutamate 5-semialdehyde
Step 1 of 1: pyrroline-5-carboxylate reductase (EC 1.5.1.2). Genes: proC (HMPREF1983_01136, U2QM79)
  L-proline + NAD(+) = (S)-1-pyrroline-5-carboxylate + NADH + 2 H(+) [RHEA:14105]
  L-proline + NADP(+) = (S)-1-pyrroline-5-carboxylate + NADPH + 2 H(+) [RHEA:14109]
